IMP biosynthesis via salvage pathway in Scheffersomyces stipitis CBS 6054

Class: Purine metabolism. Proteins placed by automatic annotation (unreviewed entries).

Other members. Genes: AMD1 (PICST_40926, A3LN88)
